# RNA processing > RNA surveillance > mRNA deadenylation-dependent decay > exoribonuclease (SOV)

Organism: Oryza brachyantha
Source: MapMan bin assignment (PLAZA 5.0)

Genes assigned to this bin (1):
- LOC102709248 (DIS3-like exonuclease 2)

Identifier: 16.4.2.7
Parent bin: RNA processing > RNA surveillance > mRNA deadenylation-dependent decay
